A KEGG organism pathway
Organism: Micromonospora ureilytica DB10_83 (Prokaryotes > Bacteria > Actinomycetota > Micromonosporales)
Genes are placed on KEGG's reference pathway by orthology. The organism may not use every step.
Only part of this genome's gene assignments is listed here.

[Reactions]
Enzyme N6-(dihydrolipoyl)lysine => Enzyme N6-(lipoyl)lysine. Enzyme N6-(dihydrolipoyl)lysine + NAD+ <=> Enzyme N6-(lipoyl)lysine + NADH + H+ (R07618, EC 1.8.1.4). Catalysed by dihydrolipoyl dehydrogenase: lpdA (ACSTAZ_26310).

This pathway is Lysine degradation - Micromonospora ureilytica DB10_83.
KEGG pathway mue00310
Class: Metabolism > Amino acid metabolism
